ORGLA09G0166700 targets (part 8 of 13)
Oryza glaberrima, PlantRegMap

Genes with the motif in their promoter, continued:
ORGLA04G0067800, ORGLA04G0068000, ORGLA04G0068100, ORGLA04G0068300, ORGLA04G0068400, ORGLA04G0068500, ORGLA04G0068700, ORGLA04G0068800, ORGLA04G0068900, ORGLA04G0069000, ORGLA04G0069200, ORGLA04G0069700, ORGLA04G0070300, ORGLA04G0070400, ORGLA04G0070600, ORGLA04G0070900, ORGLA04G0071500, ORGLA04G0071600, ORGLA04G0071700, ORGLA04G0071800, ORGLA04G0071900, ORGLA04G0072000, ORGLA04G0072200, ORGLA04G0072300, ORGLA04G0072600,
ORGLA04G0073000, ORGLA04G0073100, ORGLA04G0073300, ORGLA04G0073400, ORGLA04G0073500, ORGLA04G0073600, ORGLA04G0073800, ORGLA04G0074300, ORGLA04G0074800, ORGLA04G0075500, ORGLA04G0075800, ORGLA04G0075900, ORGLA04G0076000, ORGLA04G0076100, ORGLA04G0076500, ORGLA04G0076600, ORGLA04G0076700, ORGLA04G0076900, ORGLA04G0077000, ORGLA04G0077300, ORGLA04G0077400, ORGLA04G0077500, ORGLA04G0077700, ORGLA04G0077800, ORGLA04G0077900,
ORGLA04G0078000, ORGLA04G0078300, ORGLA04G0078500, ORGLA04G0078800, ORGLA04G0078900, ORGLA04G0079100, ORGLA04G0079200, ORGLA04G0079400, ORGLA04G0079600, ORGLA04G0079900, ORGLA04G0080000, ORGLA04G0080100, ORGLA04G0080300, ORGLA04G0080400, ORGLA04G0080600, ORGLA04G0080700, ORGLA04G0080800, ORGLA04G0080900, ORGLA04G0081100, ORGLA04G0081300, ORGLA04G0081500, ORGLA04G0082200, ORGLA04G0082500, ORGLA04G0082800, ORGLA04G0083000,
ORGLA04G0083200, ORGLA04G0083300, ORGLA04G0083400, ORGLA04G0084200, ORGLA04G0084300, ORGLA04G0084600, ORGLA04G0084700, ORGLA04G0084800, ORGLA04G0085200, ORGLA04G0085300, ORGLA04G0085400, ORGLA04G0085500, ORGLA04G0085600, ORGLA04G0086300, ORGLA04G0086500, ORGLA04G0087000, ORGLA04G0087100, ORGLA04G0087200, ORGLA04G0087300, ORGLA04G0087700, ORGLA04G0087900, ORGLA04G0088600, ORGLA04G0088900, ORGLA04G0089100, ORGLA04G0089200,
ORGLA04G0089700, ORGLA04G0089900, ORGLA04G0090000, ORGLA04G0090100, ORGLA04G0090200, ORGLA04G0090300, ORGLA04G0090600, ORGLA04G0090800, ORGLA04G0091000, ORGLA04G0091100, ORGLA04G0091200, ORGLA04G0091300, ORGLA04G0091500, ORGLA04G0091600, ORGLA04G0091800, ORGLA04G0092000, ORGLA04G0092100, ORGLA04G0092200, ORGLA04G0092300, ORGLA04G0092600, ORGLA04G0092800, ORGLA04G0093000, ORGLA04G0093100, ORGLA04G0093400, ORGLA04G0094600,
ORGLA04G0094700, ORGLA04G0094900, ORGLA04G0095000, ORGLA04G0095200, ORGLA04G0095500, ORGLA04G0095700, ORGLA04G0095800, ORGLA04G0095900, ORGLA04G0096000, ORGLA04G0096100, ORGLA04G0096200, ORGLA04G0096300, ORGLA04G0096500, ORGLA04G0096600, ORGLA04G0096800, ORGLA04G0097100, ORGLA04G0097400, ORGLA04G0097700, ORGLA04G0098100, ORGLA04G0098200, ORGLA04G0098600, ORGLA04G0098700, ORGLA04G0098800, ORGLA04G0099000, ORGLA04G0099300,
ORGLA04G0099500, ORGLA04G0099700, ORGLA04G0099800, ORGLA04G0099900, ORGLA04G0100100, ORGLA04G0100300, ORGLA04G0100500, ORGLA04G0100600, ORGLA04G0100700, ORGLA04G0100800, ORGLA04G0100900, ORGLA04G0101000, ORGLA04G0101100, ORGLA04G0101700, ORGLA04G0102000, ORGLA04G0102100, ORGLA04G0102200, ORGLA04G0102300, ORGLA04G0102400, ORGLA04G0102500, ORGLA04G0102900, ORGLA04G0103000, ORGLA04G0103100, ORGLA04G0103600, ORGLA04G0104000,
ORGLA04G0104100, ORGLA04G0104300, ORGLA04G0104400, ORGLA04G0104500, ORGLA04G0104600, ORGLA04G0104800, ORGLA04G0104900, ORGLA04G0105100, ORGLA04G0105300, ORGLA04G0105800, ORGLA04G0105900, ORGLA04G0106000, ORGLA04G0106300, ORGLA04G0106400, ORGLA04G0106500, ORGLA04G0106600, ORGLA04G0106800, ORGLA04G0106900, ORGLA04G0107000, ORGLA04G0107200, ORGLA04G0107400, ORGLA04G0107800, ORGLA04G0107900, ORGLA04G0108000, ORGLA04G0108200,
ORGLA04G0108400, ORGLA04G0108800, ORGLA04G0108900, ORGLA04G0109000, ORGLA04G0109600, ORGLA04G0109800, ORGLA04G0109900, ORGLA04G0110300, ORGLA04G0110500, ORGLA04G0110600, ORGLA04G0110800, ORGLA04G0110900, ORGLA04G0111000, ORGLA04G0111200, ORGLA04G0111500, ORGLA04G0111800, ORGLA04G0112000, ORGLA04G0112300, ORGLA04G0112600, ORGLA04G0112800, ORGLA04G0112900, ORGLA04G0113200, ORGLA04G0113500, ORGLA04G0113900, ORGLA04G0114000,
ORGLA04G0114100, ORGLA04G0114200, ORGLA04G0114300, ORGLA04G0114500, ORGLA04G0114600, ORGLA04G0114700, ORGLA04G0114800, ORGLA04G0115000, ORGLA04G0115100, ORGLA04G0115300, ORGLA04G0115400, ORGLA04G0115500, ORGLA04G0115700, ORGLA04G0115800, ORGLA04G0116000, ORGLA04G0116100, ORGLA04G0116200, ORGLA04G0116300, ORGLA04G0116800, ORGLA04G0117000, ORGLA04G0117200, ORGLA04G0117600, ORGLA04G0117800, ORGLA04G0118000, ORGLA04G0118100,
ORGLA04G0118200, ORGLA04G0118500, ORGLA04G0118600, ORGLA04G0118700, ORGLA04G0118800, ORGLA04G0118900, ORGLA04G0119000, ORGLA04G0119100, ORGLA04G0119400, ORGLA04G0119900, ORGLA04G0120400, ORGLA04G0120500, ORGLA04G0121000, ORGLA04G0121200, ORGLA04G0121300, ORGLA04G0121400, ORGLA04G0121500, ORGLA04G0121700, ORGLA04G0121800, ORGLA04G0122100, ORGLA04G0122200, ORGLA04G0122300, ORGLA04G0122400, ORGLA04G0122500, ORGLA04G0122600,
ORGLA04G0122700, ORGLA04G0122800, ORGLA04G0122900, ORGLA04G0123600, ORGLA04G0123800, ORGLA04G0123900, ORGLA04G0124100, ORGLA04G0124200, ORGLA04G0124600, ORGLA04G0124700, ORGLA04G0124800, ORGLA04G0124900, ORGLA04G0126100, ORGLA04G0126300, ORGLA04G0126400, ORGLA04G0126500, ORGLA04G0126800, ORGLA04G0126900, ORGLA04G0127400, ORGLA04G0127800, ORGLA04G0127900, ORGLA04G0128000, ORGLA04G0128400, ORGLA04G0128500, ORGLA04G0128700,
ORGLA04G0129500, ORGLA04G0129700, ORGLA04G0129800, ORGLA04G0129900, ORGLA04G0130000, ORGLA04G0130200, ORGLA04G0130300, ORGLA04G0130400, ORGLA04G0130600, ORGLA04G0130700, ORGLA04G0130900, ORGLA04G0131000, ORGLA04G0131200, ORGLA04G0131300, ORGLA04G0131400, ORGLA04G0131600, ORGLA04G0131700, ORGLA04G0131800, ORGLA04G0131900, ORGLA04G0132000, ORGLA04G0132200, ORGLA04G0132300, ORGLA04G0132500, ORGLA04G0133000, ORGLA04G0133100,
ORGLA04G0133200, ORGLA04G0133300, ORGLA04G0133400, ORGLA04G0133500, ORGLA04G0134100, ORGLA04G0134300, ORGLA04G0134400, ORGLA04G0134700, ORGLA04G0134800, ORGLA04G0135200, ORGLA04G0135300, ORGLA04G0135400, ORGLA04G0135800, ORGLA04G0136100, ORGLA04G0136200, ORGLA04G0136300, ORGLA04G0136400, ORGLA04G0136700, ORGLA04G0136900, ORGLA04G0137000, ORGLA04G0137300, ORGLA04G0137600, ORGLA04G0137700, ORGLA04G0137800, ORGLA04G0137900,
ORGLA04G0138000, ORGLA04G0138100, ORGLA04G0138200, ORGLA04G0138300, ORGLA04G0138400, ORGLA04G0138700, ORGLA04G0138800, ORGLA04G0138900, ORGLA04G0139000, ORGLA04G0139300, ORGLA04G0139500, ORGLA04G0139800, ORGLA04G0139900, ORGLA04G0140000, ORGLA04G0140300, ORGLA04G0140400, ORGLA04G0140700, ORGLA04G0140800, ORGLA04G0141000, ORGLA04G0141800, ORGLA04G0141900, ORGLA04G0142000, ORGLA04G0142200, ORGLA04G0142400, ORGLA04G0143100,
ORGLA04G0143500, ORGLA04G0144200, ORGLA04G0144300, ORGLA04G0144700, ORGLA04G0144800, ORGLA04G0145000, ORGLA04G0145500, ORGLA04G0145600, ORGLA04G0145700, ORGLA04G0145800, ORGLA04G0146500, ORGLA04G0146600, ORGLA04G0146700, ORGLA04G0146800, ORGLA04G0146900, ORGLA04G0147200, ORGLA04G0147400, ORGLA04G0147600, ORGLA04G0147700, ORGLA04G0147900, ORGLA04G0148200, ORGLA04G0148300, ORGLA04G0148700, ORGLA04G0148900, ORGLA04G0149100,
ORGLA04G0149200, ORGLA04G0149300, ORGLA04G0149400, ORGLA04G0149500, ORGLA04G0149800, ORGLA04G0150100, ORGLA04G0150200, ORGLA04G0150300, ORGLA04G0150500, ORGLA04G0150700, ORGLA04G0151100, ORGLA04G0151200, ORGLA04G0151500, ORGLA04G0151600, ORGLA04G0152000, ORGLA04G0152200, ORGLA04G0152300, ORGLA04G0152500, ORGLA04G0152700, ORGLA04G0152900, ORGLA04G0153000, ORGLA04G0153100, ORGLA04G0153200, ORGLA04G0153400, ORGLA04G0153500,
ORGLA04G0153700, ORGLA04G0153900, ORGLA04G0154100, ORGLA04G0154200, ORGLA04G0154300, ORGLA04G0154400, ORGLA04G0154500, ORGLA04G0154700, ORGLA04G0154800, ORGLA04G0154900, ORGLA04G0155100, ORGLA04G0155200, ORGLA04G0155300, ORGLA04G0155400, ORGLA04G0155500, ORGLA04G0155700, ORGLA04G0156000, ORGLA04G0156300, ORGLA04G0156800, ORGLA04G0156900, ORGLA04G0157000, ORGLA04G0157300, ORGLA04G0157400, ORGLA04G0157600, ORGLA04G0157900,
ORGLA04G0158000, ORGLA04G0158200, ORGLA04G0158400, ORGLA04G0158800, ORGLA04G0158900, ORGLA04G0159200, ORGLA04G0159300, ORGLA04G0159400, ORGLA04G0159600, ORGLA04G0159700, ORGLA04G0160200, ORGLA04G0160400, ORGLA04G0160500, ORGLA04G0160700, ORGLA04G0160800, ORGLA04G0160900, ORGLA04G0161100, ORGLA04G0161600, ORGLA04G0162400, ORGLA04G0162500, ORGLA04G0162600, ORGLA04G0162900, ORGLA04G0163200, ORGLA04G0163300, ORGLA04G0163600,
ORGLA04G0163700, ORGLA04G0164000, ORGLA04G0164400, ORGLA04G0164500, ORGLA04G0164600, ORGLA04G0164800, ORGLA04G0165400, ORGLA04G0165600, ORGLA04G0165700, ORGLA04G0165800, ORGLA04G0165900, ORGLA04G0166000, ORGLA04G0166200, ORGLA04G0166400, ORGLA04G0166800, ORGLA04G0166900, ORGLA04G0167300, ORGLA04G0167500, ORGLA04G0167600, ORGLA04G0167700, ORGLA04G0167900, ORGLA04G0168100, ORGLA04G0168800, ORGLA04G0168900, ORGLA04G0169300,
ORGLA04G0169900, ORGLA04G0170100, ORGLA04G0170800, ORGLA04G0171000, ORGLA04G0171400, ORGLA04G0171500, ORGLA04G0171700, ORGLA04G0171800, ORGLA04G0171900, ORGLA04G0172100, ORGLA04G0172200, ORGLA04G0172400, ORGLA04G0172500, ORGLA04G0173000, ORGLA04G0173100, ORGLA04G0173200, ORGLA04G0173400, ORGLA04G0173900, ORGLA04G0174100, ORGLA04G0174300, ORGLA04G0174400, ORGLA04G0174600, ORGLA04G0174700, ORGLA04G0174800, ORGLA04G0174900,
ORGLA04G0175100, ORGLA04G0175400, ORGLA04G0175500, ORGLA04G0175600, ORGLA04G0175800, ORGLA04G0176400, ORGLA04G0176600, ORGLA04G0176800, ORGLA04G0176900, ORGLA04G0177100, ORGLA04G0177400, ORGLA04G0177500, ORGLA04G0177700, ORGLA04G0178200, ORGLA04G0178300, ORGLA04G0178400, ORGLA04G0179100, ORGLA04G0179200, ORGLA04G0179300, ORGLA04G0179400, ORGLA04G0179900, ORGLA04G0180000, ORGLA04G0180200, ORGLA04G0180300, ORGLA04G0181400,
ORGLA04G0182200, ORGLA04G0182700, ORGLA04G0182800, ORGLA04G0182900, ORGLA04G0183000, ORGLA04G0183500, ORGLA04G0184200, ORGLA04G0184300, ORGLA04G0184400, ORGLA04G0184600, ORGLA04G0184900, ORGLA04G0185100, ORGLA04G0185300, ORGLA04G0185500, ORGLA04G0185900, ORGLA04G0186000, ORGLA04G0186200, ORGLA04G0186400, ORGLA04G0186600, ORGLA04G0186700, ORGLA04G0186900, ORGLA04G0187100, ORGLA04G0187200, ORGLA04G0187400, ORGLA04G0187500,
ORGLA04G0187800, ORGLA04G0187900, ORGLA04G0188000, ORGLA04G0188200, ORGLA04G0188300, ORGLA04G0188500, ORGLA04G0189100, ORGLA04G0189400, ORGLA04G0189600, ORGLA04G0189700, ORGLA04G0189800, ORGLA04G0190300, ORGLA04G0190400, ORGLA04G0190800, ORGLA04G0190900, ORGLA04G0191100, ORGLA04G0191400, ORGLA04G0192100, ORGLA04G0192700, ORGLA04G0192800, ORGLA04G0192900, ORGLA04G0193600, ORGLA04G0193800, ORGLA04G0194100, ORGLA04G0194300,
ORGLA04G0194400, ORGLA04G0194700, ORGLA04G0194800, ORGLA04G0195400, ORGLA04G0195900, ORGLA04G0196000, ORGLA04G0196100, ORGLA04G0196500, ORGLA04G0196800, ORGLA04G0196900, ORGLA04G0197000, ORGLA04G0197200, ORGLA04G0197600, ORGLA04G0198400, ORGLA04G0199000, ORGLA04G0199100, ORGLA04G0199300, ORGLA04G0199600, ORGLA04G0199700, ORGLA04G0200100, ORGLA04G0200200, ORGLA04G0200400, ORGLA04G0200500, ORGLA04G0201000, ORGLA04G0201100,
ORGLA04G0201300, ORGLA04G0201700, ORGLA04G0201900, ORGLA04G0202000, ORGLA04G0202200, ORGLA04G0202400, ORGLA04G0202900, ORGLA04G0203000, ORGLA04G0203100, ORGLA04G0203500, ORGLA04G0203600, ORGLA04G0203700, ORGLA04G0204100, ORGLA04G0204500, ORGLA04G0204600, ORGLA04G0204800, ORGLA04G0205400, ORGLA04G0205700, ORGLA04G0205900, ORGLA04G0206000, ORGLA04G0206200, ORGLA04G0206600, ORGLA04G0206900, ORGLA04G0207100, ORGLA04G0207200,
ORGLA04G0207300, ORGLA04G0207600, ORGLA04G0207700, ORGLA04G0207800, ORGLA04G0207900, ORGLA04G0208200, ORGLA04G0208600, ORGLA04G0208700, ORGLA04G0209000, ORGLA04G0209100, ORGLA04G0209500, ORGLA04G0209600, ORGLA04G0209700, ORGLA04G0210000, ORGLA04G0210200, ORGLA04G0210600, ORGLA04G0211000, ORGLA04G0211100, ORGLA04G0211300, ORGLA04G0211400, ORGLA04G0211500, ORGLA04G0211600, ORGLA04G0211700, ORGLA04G0212000, ORGLA04G0212100,
ORGLA04G0212200, ORGLA04G0212400, ORGLA04G0212500, ORGLA04G0212700, ORGLA04G0212800, ORGLA04G0213500, ORGLA04G0213700, ORGLA04G0213800, ORGLA04G0214500, ORGLA04G0214600, ORGLA04G0215000, ORGLA04G0215800, ORGLA04G0215900, ORGLA04G0216100, ORGLA04G0216300, ORGLA04G0216400, ORGLA04G0216500, ORGLA04G0216600, ORGLA04G0216700, ORGLA04G0216900, ORGLA04G0218300, ORGLA04G0218400, ORGLA04G0218700, ORGLA04G0218800, ORGLA04G0219000,
ORGLA04G0219100, ORGLA04G0219300, ORGLA04G0219400, ORGLA04G0219800, ORGLA04G0219900, ORGLA04G0220000, ORGLA04G0220100, ORGLA04G0220300, ORGLA04G0220700, ORGLA04G0220800, ORGLA04G0221000, ORGLA04G0221100, ORGLA04G0221600, ORGLA04G0221700, ORGLA04G0221900, ORGLA04G0222200, ORGLA04G0222400, ORGLA04G0222600, ORGLA04G0223300, ORGLA04G0223500, ORGLA04G0223700, ORGLA04G0223800, ORGLA04G0223900, ORGLA04G0224600, ORGLA04G0224700,
ORGLA04G0225000, ORGLA04G0225100, ORGLA04G0225300, ORGLA04G0225500, ORGLA04G0225700, ORGLA04G0226000, ORGLA04G0226100, ORGLA04G0226200, ORGLA04G0226500, ORGLA04G0226900, ORGLA04G0228100, ORGLA04G0228700, ORGLA04G0229000, ORGLA04G0229200, ORGLA04G0229500, ORGLA04G0229600, ORGLA04G0229700, ORGLA04G0230000, ORGLA04G0230100, ORGLA04G0230200, ORGLA04G0230300, ORGLA04G0230600, ORGLA04G0230700, ORGLA04G0231300, ORGLA04G0231700,
ORGLA04G0231800, ORGLA04G0232300, ORGLA04G0232400, ORGLA04G0232500, ORGLA04G0232600, ORGLA04G0232700, ORGLA04G0233000, ORGLA04G0233300, ORGLA04G0234100, ORGLA04G0234200, ORGLA04G0234300, ORGLA04G0234400, ORGLA04G0234600, ORGLA04G0234700, ORGLA04G0235000, ORGLA04G0235100, ORGLA04G0235200, ORGLA04G0235300, ORGLA04G0236200, ORGLA04G0236600, ORGLA04G0237400, ORGLA04G0237600, ORGLA04G0237800, ORGLA04G0238100, ORGLA04G0238200,
ORGLA04G0238700, ORGLA04G0238800, ORGLA04G0238900, ORGLA04G0239000, ORGLA04G0239100, ORGLA04G0239200, ORGLA04G0239300, ORGLA04G0239400, ORGLA04G0239700, ORGLA04G0239900, ORGLA04G0240200, ORGLA04G0240400, ORGLA04G0240700, ORGLA04G0240900, ORGLA04G0241000, ORGLA04G0241300, ORGLA04G0241500, ORGLA04G0241800, ORGLA04G0242200, ORGLA04G0242400, ORGLA04G0242500, ORGLA04G0242600, ORGLA04G0243000, ORGLA04G0243100, ORGLA04G0243200,
ORGLA04G0243400, ORGLA04G0243700, ORGLA04G0243800, ORGLA04G0243900, ORGLA04G0244000, ORGLA04G0244300, ORGLA04G0244500, ORGLA04G0244700, ORGLA04G0245000, ORGLA04G0245100, ORGLA04G0245200, ORGLA04G0245300, ORGLA04G0246100, ORGLA04G0246200, ORGLA04G0246300, ORGLA04G0246400, ORGLA04G0246600, ORGLA04G0246700, ORGLA04G0246900, ORGLA04G0247200, ORGLA04G0247300, ORGLA04G0247500, ORGLA04G0247600, ORGLA04G0247800, ORGLA04G0248200,
ORGLA04G0248500, ORGLA04G0249100, ORGLA04G0249300, ORGLA04G0249500, ORGLA04G0249700, ORGLA04G0249800, ORGLA04G0249900, ORGLA04G0250000, ORGLA04G0250700, ORGLA04G0250900, ORGLA04G0251000, ORGLA04G0251200, ORGLA04G0251300, ORGLA04G0251500, ORGLA04G0251700, ORGLA04G0252000, ORGLA04G0252200, ORGLA04G0252300, ORGLA04G0252400, ORGLA04G0252500, ORGLA04G0252600, ORGLA04G0252900, ORGLA04G0253000, ORGLA04G0253100, ORGLA04G0253300,
ORGLA04G0253400, ORGLA04G0253500, ORGLA04G0253600, ORGLA04G0253700, ORGLA04G0253800, ORGLA04G0253900, ORGLA04G0254000, ORGLA04G0254200, ORGLA04G0254400, ORGLA04G0254500, ORGLA04G0254600, ORGLA04G0254800, ORGLA04G0254900, ORGLA04G0255000, ORGLA04G0255400, ORGLA04G0255500, ORGLA04G0255600, ORGLA04G0255700, ORGLA04G0255800, ORGLA04G0255900, ORGLA04G0256100, ORGLA04G0256200, ORGLA04G0256300, ORGLA04G0256600, ORGLA04G0256700,
ORGLA04G0257000, ORGLA04G0257100, ORGLA04G0257200, ORGLA04G0257600, ORGLA04G0257700, ORGLA04G0257900, ORGLA04G0258000, ORGLA04G0258300, ORGLA04G0258500, ORGLA04G0258600, ORGLA04G0258900, ORGLA04G0259100, ORGLA04G0259200, ORGLA04G0259400, ORGLA04G0259600, ORGLA04G0259800, ORGLA04G0259900, ORGLA04G0260000, ORGLA04G0260200, ORGLA04G0260300, ORGLA04G0260500, ORGLA04G0260600, ORGLA04G0260700, ORGLA04G0260800, ORGLA04G0261400,
ORGLA04G0261600, ORGLA04G0261800, ORGLA04G0261900, ORGLA04G0262100, ORGLA04G0262200, ORGLA04G0262300, ORGLA04G0262400, ORGLA04G0262600, ORGLA04G0262800, ORGLA04G0262900, ORGLA04G0263100, ORGLA04G0263300, ORGLA04G0263500, ORGLA04G0263600, ORGLA04G0263700, ORGLA04G0263800, ORGLA04G0264000, ORGLA04G0264800, ORGLA04G0265000, ORGLA04G0265100, ORGLA04G0265200, ORGLA04G0265300, ORGLA04G0265400, ORGLA04G0265500, ORGLA04G0265600,
ORGLA04G0266000, ORGLA04G0266500, ORGLA04G0266600, ORGLA04G0266900, ORGLA04G0267000, ORGLA04G0267100, ORGLA04G0267200, ORGLA04G0267500, ORGLA04G0267600, ORGLA04G0267800, ORGLA04G0268400, ORGLA04G0268700, ORGLA04G0268900, ORGLA04G0269100, ORGLA04G0269300, ORGLA04G0269800, ORGLA04G0270000, ORGLA04G0270200, ORGLA04G0270300, ORGLA04G0270500, ORGLA04G0270800, ORGLA04G0271300, ORGLA04G0271400, ORGLA04G0271500, ORGLA04G0272200,
ORGLA04G0272300, ORGLA04G0273500, ORGLA04G0273700, ORGLA04G0273800, ORGLA04G0273900, ORGLA04G0274500, ORGLA04G0275600, ORGLA04G0275700, ORGLA04G0277100, ORGLA04G0277600, ORGLA04G0277700, ORGLA04G0277900, ORGLA04G0278100, ORGLA04G0278200, ORGLA04G0278400, ORGLA04G0278500, ORGLA04G0278600, ORGLA04G0278700, ORGLA04G0278800, ORGLA04G0280800, ORGLA04G0280900, ORGLA04G0281300, ORGLA04G0281500, ORGLA04G0281800, ORGLA04G0282000,
ORGLA05G0000100, ORGLA05G0000400, ORGLA05G0000800, ORGLA05G0001100, ORGLA05G0001500, ORGLA05G0001900, ORGLA05G0002400, ORGLA05G0002500, ORGLA05G0002900, ORGLA05G0003100, ORGLA05G0003200, ORGLA05G0003500, ORGLA05G0003600, ORGLA05G0003700, ORGLA05G0003900, ORGLA05G0004600, ORGLA05G0005000, ORGLA05G0005500, ORGLA05G0005700, ORGLA05G0006200, ORGLA05G0006400, ORGLA05G0006600, ORGLA05G0006900, ORGLA05G0007000, ORGLA05G0007100,
ORGLA05G0007300, ORGLA05G0007400, ORGLA05G0007500, ORGLA05G0007600, ORGLA05G0008000, ORGLA05G0008100, ORGLA05G0008200, ORGLA05G0008300, ORGLA05G0008500, ORGLA05G0008600, ORGLA05G0008700, ORGLA05G0008900, ORGLA05G0009000, ORGLA05G0009100, ORGLA05G0009200, ORGLA05G0009300, ORGLA05G0009400, ORGLA05G0009700, ORGLA05G0009900, ORGLA05G0010100, ORGLA05G0010200, ORGLA05G0010400, ORGLA05G0010900, ORGLA05G0011000, ORGLA05G0011400,
ORGLA05G0011700, ORGLA05G0011800, ORGLA05G0011900, ORGLA05G0012100, ORGLA05G0012200, ORGLA05G0012300, ORGLA05G0012400, ORGLA05G0012600, ORGLA05G0012800, ORGLA05G0012900, ORGLA05G0013000, ORGLA05G0013200, ORGLA05G0013500, ORGLA05G0013600, ORGLA05G0013700, ORGLA05G0014000, ORGLA05G0014200, ORGLA05G0014400, ORGLA05G0014600, ORGLA05G0014700, ORGLA05G0015200, ORGLA05G0015300, ORGLA05G0015600, ORGLA05G0015700, ORGLA05G0015900,
ORGLA05G0016400, ORGLA05G0016500, ORGLA05G0016600, ORGLA05G0016800, ORGLA05G0016900, ORGLA05G0017000, ORGLA05G0017300, ORGLA05G0017700, ORGLA05G0017800, ORGLA05G0017900, ORGLA05G0018400, ORGLA05G0018500, ORGLA05G0018600, ORGLA05G0018800, ORGLA05G0018900, ORGLA05G0019300, ORGLA05G0019400, ORGLA05G0019500, ORGLA05G0019600, ORGLA05G0019700, ORGLA05G0019800, ORGLA05G0020000, ORGLA05G0020200, ORGLA05G0020300, ORGLA05G0020500,
ORGLA05G0021100, ORGLA05G0021200, ORGLA05G0021300, ORGLA05G0021400, ORGLA05G0021600, ORGLA05G0021900, ORGLA05G0022200, ORGLA05G0022300, ORGLA05G0023100, ORGLA05G0023300, ORGLA05G0023400, ORGLA05G0023700, ORGLA05G0023800, ORGLA05G0023900, ORGLA05G0024200, ORGLA05G0024400, ORGLA05G0024600, ORGLA05G0025000, ORGLA05G0025100, ORGLA05G0025300, ORGLA05G0025400, ORGLA05G0025600, ORGLA05G0025800, ORGLA05G0025900, ORGLA05G0026400,
ORGLA05G0026500, ORGLA05G0026600, ORGLA05G0026800, ORGLA05G0026900, ORGLA05G0027400, ORGLA05G0027800, ORGLA05G0027900, ORGLA05G0028200, ORGLA05G0028400, ORGLA05G0028600, ORGLA05G0028700, ORGLA05G0028800, ORGLA05G0028900, ORGLA05G0029100, ORGLA05G0029200, ORGLA05G0029300, ORGLA05G0029500, ORGLA05G0029600, ORGLA05G0029700, ORGLA05G0029900, ORGLA05G0030000, ORGLA05G0030200, ORGLA05G0030400, ORGLA05G0030500, ORGLA05G0030600,
ORGLA05G0030700, ORGLA05G0030800, ORGLA05G0030900, ORGLA05G0031000, ORGLA05G0031200, ORGLA05G0031300, ORGLA05G0031600, ORGLA05G0031800, ORGLA05G0031900, ORGLA05G0032000, ORGLA05G0032100, ORGLA05G0032300, ORGLA05G0032500, ORGLA05G0032700, ORGLA05G0032800, ORGLA05G0033000, ORGLA05G0033100, ORGLA05G0033200, ORGLA05G0033300, ORGLA05G0033500, ORGLA05G0033700, ORGLA05G0033900, ORGLA05G0034100, ORGLA05G0034400, ORGLA05G0034600,
ORGLA05G0034700, ORGLA05G0035300, ORGLA05G0035400, ORGLA05G0035600, ORGLA05G0035900, ORGLA05G0036100, ORGLA05G0036700, ORGLA05G0036800, ORGLA05G0036900, ORGLA05G0037000, ORGLA05G0037100, ORGLA05G0037200, ORGLA05G0037700, ORGLA05G0037800, ORGLA05G0037900, ORGLA05G0038300, ORGLA05G0038400, ORGLA05G0039000, ORGLA05G0039100, ORGLA05G0039200, ORGLA05G0039300, ORGLA05G0039500, ORGLA05G0039600, ORGLA05G0039700, ORGLA05G0039800,
ORGLA05G0040500, ORGLA05G0040800, ORGLA05G0041000, ORGLA05G0041500, ORGLA05G0041800, ORGLA05G0042300, ORGLA05G0042700, ORGLA05G0042900, ORGLA05G0043200, ORGLA05G0043300, ORGLA05G0043500, ORGLA05G0043800, ORGLA05G0044000, ORGLA05G0044100, ORGLA05G0044400, ORGLA05G0044500, ORGLA05G0044800, ORGLA05G0045000, ORGLA05G0045100, ORGLA05G0045200, ORGLA05G0045300, ORGLA05G0045500, ORGLA05G0045600, ORGLA05G0045700, ORGLA05G0045800,
ORGLA05G0046000, ORGLA05G0046100, ORGLA05G0046200, ORGLA05G0046300, ORGLA05G0046700, ORGLA05G0047000, ORGLA05G0047100, ORGLA05G0047200, ORGLA05G0047400, ORGLA05G0047800, ORGLA05G0047900, ORGLA05G0048000, ORGLA05G0048100, ORGLA05G0048200, ORGLA05G0048300, ORGLA05G0048400, ORGLA05G0048500, ORGLA05G0048600, ORGLA05G0048700, ORGLA05G0048800, ORGLA05G0049000, ORGLA05G0049100, ORGLA05G0049200, ORGLA05G0049300, ORGLA05G0049600,
ORGLA05G0049700, ORGLA05G0049800, ORGLA05G0050100, ORGLA05G0050300, ORGLA05G0050500, ORGLA05G0050600, ORGLA05G0051000, ORGLA05G0051200, ORGLA05G0051300, ORGLA05G0051900, ORGLA05G0052000, ORGLA05G0052100, ORGLA05G0052200, ORGLA05G0052800, ORGLA05G0053000, ORGLA05G0053200, ORGLA05G0053400, ORGLA05G0053900, ORGLA05G0054000, ORGLA05G0054200, ORGLA05G0054300, ORGLA05G0054400, ORGLA05G0054800, ORGLA05G0054900, ORGLA05G0055100,
ORGLA05G0055200, ORGLA05G0055400, ORGLA05G0055500, ORGLA05G0056100, ORGLA05G0056300, ORGLA05G0056400, ORGLA05G0056500, ORGLA05G0057100, ORGLA05G0057200, ORGLA05G0057500, ORGLA05G0057600, ORGLA05G0057800, ORGLA05G0058000, ORGLA05G0058100, ORGLA05G0058200, ORGLA05G0058400, ORGLA05G0058700, ORGLA05G0058800, ORGLA05G0058900, ORGLA05G0059000, ORGLA05G0059200, ORGLA05G0059400, ORGLA05G0059500, ORGLA05G0059900, ORGLA05G0060100,
ORGLA05G0060300, ORGLA05G0060400, ORGLA05G0060500, ORGLA05G0060600, ORGLA05G0060700, ORGLA05G0060900, ORGLA05G0061000, ORGLA05G0061100, ORGLA05G0061500, ORGLA05G0061600, ORGLA05G0062700, ORGLA05G0063000, ORGLA05G0063200, ORGLA05G0063300, ORGLA05G0063500, ORGLA05G0063700, ORGLA05G0063800, ORGLA05G0064000, ORGLA05G0064300, ORGLA05G0064500, ORGLA05G0064600, ORGLA05G0064800, ORGLA05G0064900, ORGLA05G0065200, ORGLA05G0065600,
ORGLA05G0065700, ORGLA05G0065900, ORGLA05G0066100, ORGLA05G0066200, ORGLA05G0066400, ORGLA05G0066900, ORGLA05G0067000, ORGLA05G0067200, ORGLA05G0067400, ORGLA05G0067500, ORGLA05G0067600, ORGLA05G0067800, ORGLA05G0068000, ORGLA05G0068500, ORGLA05G0068600, ORGLA05G0068700, ORGLA05G0068800, ORGLA05G0069100, ORGLA05G0069700, ORGLA05G0069800, ORGLA05G0069900, ORGLA05G0070200, ORGLA05G0070800, ORGLA05G0071000, ORGLA05G0071100,
ORGLA05G0071500, ORGLA05G0071600, ORGLA05G0071800, ORGLA05G0071900, ORGLA05G0072000, ORGLA05G0072200, ORGLA05G0072600, ORGLA05G0073000, ORGLA05G0073200, ORGLA05G0073300, ORGLA05G0073500, ORGLA05G0073700, ORGLA05G0073900, ORGLA05G0074400, ORGLA05G0074500, ORGLA05G0074600, ORGLA05G0074900, ORGLA05G0075100, ORGLA05G0075300, ORGLA05G0076900, ORGLA05G0077000, ORGLA05G0077100, ORGLA05G0077200, ORGLA05G0077500, ORGLA05G0077600,
ORGLA05G0077700, ORGLA05G0077800, ORGLA05G0078300, ORGLA05G0078400, ORGLA05G0079000, ORGLA05G0079200, ORGLA05G0079300, ORGLA05G0079600, ORGLA05G0079700, ORGLA05G0079900, ORGLA05G0080900, ORGLA05G0081100, ORGLA05G0081400, ORGLA05G0081600, ORGLA05G0081700, ORGLA05G0081800, ORGLA05G0081900, ORGLA05G0082100, ORGLA05G0082400, ORGLA05G0082500, ORGLA05G0082600, ORGLA05G0082900, ORGLA05G0083000, ORGLA05G0083100, ORGLA05G0083200,
ORGLA05G0083300, ORGLA05G0083500, ORGLA05G0083700, ORGLA05G0083800, ORGLA05G0083900, ORGLA05G0084100, ORGLA05G0084500, ORGLA05G0085400, ORGLA05G0085600, ORGLA05G0085700, ORGLA05G0085800, ORGLA05G0086400, ORGLA05G0086600, ORGLA05G0087100, ORGLA05G0087800, ORGLA05G0088400, ORGLA05G0088800, ORGLA05G0089100, ORGLA05G0089200, ORGLA05G0089300, ORGLA05G0089400, ORGLA05G0089700, ORGLA05G0089800, ORGLA05G0090100, ORGLA05G0090200,
ORGLA05G0090600, ORGLA05G0090700, ORGLA05G0091000, ORGLA05G0091100, ORGLA05G0091400, ORGLA05G0091900, ORGLA05G0092100, ORGLA05G0092400, ORGLA05G0092800, ORGLA05G0092900, ORGLA05G0093100, ORGLA05G0093300, ORGLA05G0093400, ORGLA05G0093500, ORGLA05G0093600, ORGLA05G0093900, ORGLA05G0094200, ORGLA05G0094400, ORGLA05G0094700, ORGLA05G0094800, ORGLA05G0095300, ORGLA05G0095700, ORGLA05G0095800, ORGLA05G0095900, ORGLA05G0096400,
ORGLA05G0096600, ORGLA05G0097200, ORGLA05G0097700, ORGLA05G0097800, ORGLA05G0098100, ORGLA05G0098300, ORGLA05G0098600, ORGLA05G0098700, ORGLA05G0098800, ORGLA05G0099000, ORGLA05G0099100, ORGLA05G0099200, ORGLA05G0099300, ORGLA05G0099400, ORGLA05G0099700, ORGLA05G0099800, ORGLA05G0099900, ORGLA05G0100000, ORGLA05G0100400, ORGLA05G0100500, ORGLA05G0100800, ORGLA05G0100900, ORGLA05G0101300, ORGLA05G0101500, ORGLA05G0101600,
ORGLA05G0102100, ORGLA05G0103000, ORGLA05G0105100, ORGLA05G0105200, ORGLA05G0105300, ORGLA05G0105500, ORGLA05G0105700, ORGLA05G0105900, ORGLA05G0106200, ORGLA05G0106300, ORGLA05G0106500, ORGLA05G0106700, ORGLA05G0106800, ORGLA05G0107000, ORGLA05G0107100, ORGLA05G0107300, ORGLA05G0107500, ORGLA05G0107900, ORGLA05G0108000, ORGLA05G0108100, ORGLA05G0108200, ORGLA05G0108400, ORGLA05G0108800, ORGLA05G0109100, ORGLA05G0109200,
ORGLA05G0109400, ORGLA05G0109500, ORGLA05G0109800, ORGLA05G0110300, ORGLA05G0110400, ORGLA05G0110600, ORGLA05G0110900, ORGLA05G0111000, ORGLA05G0111100, ORGLA05G0111400, ORGLA05G0112000, ORGLA05G0112100, ORGLA05G0112300, ORGLA05G0112400, ORGLA05G0112600, ORGLA05G0112700, ORGLA05G0112800, ORGLA05G0112900, ORGLA05G0113300, ORGLA05G0113600, ORGLA05G0113700, ORGLA05G0113800, ORGLA05G0113900, ORGLA05G0114100, ORGLA05G0114200,
ORGLA05G0114300, ORGLA05G0114600, ORGLA05G0114700, ORGLA05G0114900, ORGLA05G0115000, ORGLA05G0115300, ORGLA05G0115400, ORGLA05G0115700, ORGLA05G0115800, ORGLA05G0115900, ORGLA05G0116000, ORGLA05G0116200, ORGLA05G0116400, ORGLA05G0116700, ORGLA05G0116800, ORGLA05G0117000, ORGLA05G0117600, ORGLA05G0117800, ORGLA05G0118100, ORGLA05G0118200, ORGLA05G0118300, ORGLA05G0118600, ORGLA05G0118700, ORGLA05G0119400, ORGLA05G0120100
